Carbon fixation pathways in prokaryotes - Caldimonas thermodepolymerans
KEGG pathway sthm00720
Organism: Caldimonas thermodepolymerans (Prokaryotes > Bacteria > Betaproteobacteria > Caldimonas)
Genes are placed on KEGG's reference pathway by orthology. The organism may not use every step.
Class: Metabolism > Energy metabolism

Carbon fixation is an important pathway for autotrophs living in various environments. Plants and cyanobacteria fix CO2 as organic compounds using solar energy mainly by the reductive pentose phosphate cycle (also called Calvin cycle, Calvin-Benson cycle, or Calvin-Benson-Bassham cycle). There are, at least, five additional carbon fixation pathways known to exist in autotrophic bacteria and archaea, which differ in reducing compounds, energy source, and oxygen sensitivity of enzymes. (i) The reductive citric acid cycle (Arnon-Buchanan cycle) is found in microaerophiles and anaerobes, such as green sulfur bacteria. In one complete turn of this cycle, four molecules of CO2 are fixed by the enzymes that are sensitive to oxygen, resulting in the production of one molecule of oxaloacetate, which is itself an intermediate of the cycle. (ii) The reductive acetyl-CoA pathway (Wood-Ljungdahl pathway) is found in strictly anaerobic bacteria and archaea (Proteobacteria, Planctomycetes, Spirochaetes, and Euryarchaeota), some of which are methane-forming. A bifunctional enzyme, carbon monoxide dehydrogenase/acetyl-CoA synthase, catalyzes the reactions from CO2 to CO and from CO2 to a methyl group, and then to generate acetyl-CoA. (iii) The 3-hydroxypropionate bicycle is found in some green non-sulphur bacteria of the family Chloroflexaceae. In one complete turn of this bicycle, three molecules of bicarbonate are converted into one molecule of pyruvate. In addition, this bicycle provides the secondary benefit of useful intermediates for biosynthesis: acetyl-CoA, glyoxylate, and succinyl-CoA. (iv) The hydroxypropionate-hydroxybutyrate cycle is found in aerobic Crenarchaeota, Acidianus, Metallosphaera, and Sulfolobales. Some of the intermediates and the carboxylation reactions are the same as in the 3-hydroxypropionate bicycle. One complete turn of this cycle generates two molecules of acetyl-CoA, one of which is reutilized in the the cycle and the other is removed for cell material biosynthesis. (v) The dicarboxylate-hydroxybutyrate cycle was named after its intermediates: succinate (a kind of dicarboxylate) and hydroxybutyrate. This cycle has been found only in Ignicoccus hospitals, a strictly anaerobic hyperthermophilic archaea. Recent genome study suggests that this cycle may exist in Desulfurococcales (to which Ignicoccus belongs) and Thermoproteales (a taxon close to the origin of archaea). The first half of the cycle, from acetyl-CoA to succinate-CoA, corresponds to the reductive citric acid cycle and the latter half of the cycle, from succinate-CoA to two molecules of acetyl-CoA, corresponds to the hydroxypropionate-hydroxybutyrate cycle.

Reductive citrate cycle (Arnon-Buchanan cycle) (module M00173, partly present)
(1) Acetyl-CoA => Pyruvate. Reaction R01196 or R10866. No gene is listed for this step.
(2) Pyruvate => Phosphoenolpyruvate. ATP + Pyruvate + H2O <=> AMP + Phosphoenolpyruvate + Orthophosphate (R00199, EC 2.7.9.2). Catalysed by pyruvate, water dikinase: ppsA (IS481_09760).
(3) Phosphoenolpyruvate => Oxaloacetate. Orthophosphate + Oxaloacetate <=> H2O + Phosphoenolpyruvate + CO2 (R00345, EC 4.1.1.31). Catalysed by phosphoenolpyruvate carboxylase: ppc (IS481_13885).
(4) Oxaloacetate => (S)-Malate. (S)-Malate + NAD+ <=> Oxaloacetate + NADH + H+ (R00342, EC 1.1.1.37). Catalysed by malate dehydrogenase: IS481_11855.
(5) (S)-Malate <=> Fumarate. (S)-Malate <=> Fumarate + H2O (R01082, EC 4.2.1.2). Catalysed by fumarate hydratase, class I: IS481_11445; fumarate hydratase, class II: fumC (IS481_18180).
(6) Fumarate <=> Succinate. Quinone + Succinate <=> Hydroquinone + Fumarate (R02164, EC 1.3.5.1). Catalysed by succinate dehydrogenase flavoprotein subunit: IS481_11835; succinate dehydrogenase iron-sulfur subunit: IS481_11830; succinate dehydrogenase cytochrome b subunit: sdhC (IS481_11845); succinate dehydrogenase membrane anchor subunit: sdhD (IS481_11840).
(7) Succinate => Succinyl-CoA. ATP + Succinate + CoA <=> ADP + Orthophosphate + Succinyl-CoA (R00405, EC 6.2.1.5). Catalysed by succinyl-CoA synthetase alpha subunit: sucD (IS481_00795); succinyl-CoA synthetase beta subunit: sucC (IS481_00790).
(8) Succinyl-CoA => 2-Oxoglutarate. Reaction R01197. No gene is listed for this step.
(9) 2-Oxoglutarate => Isocitrate. Isocitrate + NADP+ <=> 2-Oxoglutarate + CO2 + NADPH + H+ (R00267, EC 1.1.1.42). Catalysed by isocitrate dehydrogenase: icd (IS481_10565).
(10) Isocitrate => cis-Aconitate. Isocitrate <=> cis-Aconitate + H2O (R01900, EC 4.2.1.3). Catalysed by aconitate hydratase: acnA (IS481_11905); aconitate hydratase 2 / 2-methylisocitrate dehydratase: acnB (IS481_11890).
(11) cis-Aconitate => Citrate. Citrate <=> cis-Aconitate + H2O (R01325, EC 4.2.1.3). Catalysed by aconitate hydratase: acnA; aconitate hydratase 2 / 2-methylisocitrate dehydratase: acnB.
(12) Citrate => (3S)-Citryl-CoA. Reaction R01322. No gene is listed for this step.
(13) (3S)-Citryl-CoA => Oxaloacetate + Acetyl-CoA. Reaction R00354. No gene is listed for this step.

Further reactions
- Acetyl-CoA => Malonyl-CoA. ATP + Acetyl-CoA + HCO3- <=> ADP + Orthophosphate + Malonyl-CoA (R00742, EC 6.4.1.2). Catalysed by acetyl-CoA carboxylase, biotin carboxylase subunit: accC (IS481_14525); acetyl-CoA carboxylase carboxyl transferase subunit alpha: IS481_10415; acetyl-CoA carboxylase carboxyl transferase subunit beta: IS481_11765; acetyl-CoA carboxylase biotin carboxyl carrier protein: IS481_14520.
- 3-Methylfumaryl-CoA => (3S)-Citramalyl-CoA. 3-Methylfumaryl-CoA + H2O <=> (3S)-Citramalyl-CoA (R09282, EC 4.2.1.153). Catalysed by 3-methylfumaryl-CoA hydratase: IS481_02890.
- Acetoacetyl-CoA => Acetyl-CoA. 2 Acetyl-CoA <=> CoA + Acetoacetyl-CoA (R00238, EC 2.3.1.9). Catalysed by acetyl-CoA C-acetyltransferase: IS481_00290, IS481_02725, IS481_02835, IS481_03145, IS481_03150, IS481_04425, IS481_08635, IS481_09230, IS481_10345.
- 10-Formyltetrahydrofolate => 5,10-Methenyltetrahydrofolate. 5,10-Methenyltetrahydrofolate + H2O <=> 10-Formyltetrahydrofolate + H+ (R01655, EC 3.5.4.9). Catalysed by methylenetetrahydrofolate dehydrogenase (NADP+) / methenyltetrahydrofolate cyclohydrolase: folD (IS481_07380).
- 5,10-Methenyltetrahydrofolate => 5,10-Methylenetetrahydrofolate. 5,10-Methylenetetrahydrofolate + NADP+ <=> 5,10-Methenyltetrahydrofolate + NADPH (R01220, EC 1.5.1.5). Catalysed by methylenetetrahydrofolate dehydrogenase (NADP+) / methenyltetrahydrofolate cyclohydrolase: folD.
- 5,10-Methylenetetrahydrofolate => 5-Methyltetrahydrofolate. 5-Methyltetrahydrofolate + NAD+ <=> 5,10-Methylenetetrahydrofolate + NADH + H+ (R07168, EC 1.5.1.54). Catalysed by methylenetetrahydrofolate reductase (NADH): metF (IS481_03400).
- Acetate => Acetyl-CoA. ATP + Acetate + CoA <=> AMP + Diphosphate + Acetyl-CoA (R00235, EC 6.2.1.1). Catalysed by acetyl-CoA synthetase: IS481_05420, acs (IS481_11435).
